Organism: Elaeis guineensis
Source: MapMan bin assignment (PLAZA 5.0)

Genes assigned to this bin (3):
- p5.00_sc00035_p0148
- p5.00_sc00036_p0053
- p5.00_sc00064_p0079

MapMan bin: Protein homeostasis > protein quality control > Hsp60 chaperone system > Hsp60-co-chaperone (Hsp20)
Identifier: 19.1.7.2
Parent bin: Protein homeostasis > protein quality control > Hsp60 chaperone system
